Organism: Asparagus officinalis
Source: MapMan bin assignment (PLAZA 5.0)

Component psRPS1 (1):
evm.TU.AsparagusV1_Unassigned.630.V1.1

Component psRPS10 (1):
evm.TU.AsparagusV1_08.1186.V1.1

Component psRPS11 (1):
evm.TU.AsparagusV1_Unassigned.104.V1.1

Component psRPS13 or mtRPS13 (1):
evm.TU.AsparagusV1_03.1442.V1.1

Component psRPS17 (1):
evm.TU.AsparagusV1_09.746.V1.1

Component psRPS20 (1):
evm.TU.AsparagusV1_01.468.V1.1

Component psRPS21 or mtRPS21 (2):
evm.TU.AsparagusV1_01.156.V1.1, evm.TU.AsparagusV1_08.503.V1.1

Component psPSRP2 (1):
evm.TU.AsparagusV1_01.216.V1.1

Component psPSRP3 (1):
evm.TU.AsparagusV1_06.1795.V1.1

Component psPSRP4 (1):
evm.TU.AsparagusV1_02.13.V1.1

Component psRPS5 (1):
evm.TU.AsparagusV1_03.1157.V1.1

Component psRPS6 (1):
evm.TU.AsparagusV1_06.1546.V1.1

Component psRPS9 (1):
evm.TU.AsparagusV1_03.809.V1.1

MapMan bin: Protein biosynthesis > organelle machinery > plastidial ribosome > small ribosomal subunit proteome
Identifier: 17.7.2.2
Parent bin: Protein biosynthesis > organelle machinery > plastidial ribosome
Child terms with annotated genes: Protein biosynthesis > organelle machinery > plastidial ribosome > small ribosomal subunit proteome > component psRPS1 (1); Protein biosynthesis > organelle machinery > plastidial ribosome > small ribosomal subunit proteome > component psRPS10 (1); Protein biosynthesis > organelle machinery > plastidial ribosome > small ribosomal subunit proteome > component psRPS11 (1); Protein biosynthesis > organelle machinery > plastidial ribosome > small ribosomal subunit proteome > component psRPS13 or mtRPS13 (1); Protein biosynthesis > organelle machinery > plastidial ribosome > small ribosomal subunit proteome > component psRPS17 (1); Protein biosynthesis > organelle machinery > plastidial ribosome > small ribosomal subunit proteome > component psRPS20 (1); Protein biosynthesis > organelle machinery > plastidial ribosome > small ribosomal subunit proteome > component psRPS21 or mtRPS21 (2); Protein biosynthesis > organelle machinery > plastidial ribosome > small ribosomal subunit proteome > component psPSRP2 (1); Protein biosynthesis > organelle machinery > plastidial ribosome > small ribosomal subunit proteome > component psPSRP3 (1); Protein biosynthesis > organelle machinery > plastidial ribosome > small ribosomal subunit proteome > component psPSRP4 (1); Protein biosynthesis > organelle machinery > plastidial ribosome > small ribosomal subunit proteome > component psRPS5 (1); Protein biosynthesis > organelle machinery > plastidial ribosome > small ribosomal subunit proteome > component psRPS6 (1); Protein biosynthesis > organelle machinery > plastidial ribosome > small ribosomal subunit proteome > component psRPS9 (1)
